Fatty acid degradation - Suncus etruscus (white-toothed pygmy shrew)
KEGG pathway setr00071
Organism: Suncus etruscus (white-toothed pygmy shrew) (Eukaryotes > Animals > Mammals > Eulipotyphla)
Derived from the reference map by orthology, which does not show that the pathway is active here.
Class: Metabolism > Lipid metabolism

## beta-Oxidation (module M00087, complete in this genome)
1) Palmitoyl-CoA => trans-Hexadec-2-enoyl-CoA. Palmitoyl-CoA + FAD <=> trans-Hexadec-2-enoyl-CoA + FADH2 (R01279, EC 1.3.3.6, 1.3.8.7, 1.3.8.8, 1.3.8.9). Catalysed by acyl-CoA oxidase: ACOX1 (126004317), ACOX3 (126020941); acyl-CoA dehydrogenase: ACADM (126006574); long-chain-acyl-CoA dehydrogenase: ACADL (126023573); very long chain acyl-CoA dehydrogenase: ACADVL (125998010).
2) trans-Hexadec-2-enoyl-CoA <=> (S)-3-Hydroxyhexadecanoyl-CoA. (S)-3-Hydroxyhexadecanoyl-CoA <=> trans-Hexadec-2-enoyl-CoA + H2O (R04738, EC 4.2.1.17). Catalysed by enoyl-CoA hydratase: ECHS1 (126033579); enoyl-CoA hydratase / 3-hydroxyacyl-CoA dehydrogenase / 3,2-trans-enoyl-CoA isomerase: EHHADH (126012106); enoyl-CoA hydratase / long-chain 3-hydroxyacyl-CoA dehydrogenase: HADHA (126024031).
3) (S)-3-Hydroxyhexadecanoyl-CoA <=> 3-Oxopalmitoyl-CoA. (S)-3-Hydroxyhexadecanoyl-CoA + NAD+ <=> 3-Oxopalmitoyl-CoA + NADH + H+ (R04737, EC 1.1.1.211, 1.1.1.35). Catalysed by 3-hydroxyacyl-CoA dehydrogenase: HADH (126027902); enoyl-CoA hydratase / 3-hydroxyacyl-CoA dehydrogenase / 3,2-trans-enoyl-CoA isomerase: EHHADH; enoyl-CoA hydratase / long-chain 3-hydroxyacyl-CoA dehydrogenase: HADHA.
4) 3-Oxopalmitoyl-CoA <=> Tetradecanoyl-CoA + Acetyl-CoA. Tetradecanoyl-CoA + Acetyl-CoA <=> CoA + 3-Oxopalmitoyl-CoA (R03991, EC 2.3.1.16). Catalysed by acetyl-CoA acyltransferase 2: ACAA2 (126020085); acetyl-CoA acyltransferase: HADHB (126024036); acetyl-CoA acyltransferase 1: ACAA1 (125998143).
5) Tetradecanoyl-CoA => trans-Tetradec-2-enoyl-CoA. Tetradecanoyl-CoA + FAD <=> trans-Tetradec-2-enoyl-CoA + FADH2 (R03990, EC 1.3.3.6, 1.3.8.7, 1.3.8.8, 1.3.8.9). Catalysed by acyl-CoA oxidase: ACOX1, ACOX3; acyl-CoA dehydrogenase: ACADM; long-chain-acyl-CoA dehydrogenase: ACADL; very long chain acyl-CoA dehydrogenase: ACADVL.
6) trans-Tetradec-2-enoyl-CoA <=> (S)-3-Hydroxytetradecanoyl-CoA. (S)-3-Hydroxytetradecanoyl-CoA <=> trans-Tetradec-2-enoyl-CoA + H2O (R04740, EC 4.2.1.17). Catalysed by enoyl-CoA hydratase: ECHS1; enoyl-CoA hydratase / 3-hydroxyacyl-CoA dehydrogenase / 3,2-trans-enoyl-CoA isomerase: EHHADH; enoyl-CoA hydratase / long-chain 3-hydroxyacyl-CoA dehydrogenase: HADHA.
7) (S)-3-Hydroxytetradecanoyl-CoA <=> 3-Oxotetradecanoyl-CoA. (S)-3-Hydroxytetradecanoyl-CoA + NAD+ <=> 3-Oxotetradecanoyl-CoA + NADH (R04739, EC 1.1.1.211, 1.1.1.35). Catalysed by 3-hydroxyacyl-CoA dehydrogenase: HADH; enoyl-CoA hydratase / 3-hydroxyacyl-CoA dehydrogenase / 3,2-trans-enoyl-CoA isomerase: EHHADH; enoyl-CoA hydratase / long-chain 3-hydroxyacyl-CoA dehydrogenase: HADHA.
8) 3-Oxotetradecanoyl-CoA <=> Lauroyl-CoA + Acetyl-CoA. Lauroyl-CoA + Acetyl-CoA <=> CoA + 3-Oxotetradecanoyl-CoA (R03858, EC 2.3.1.16). Catalysed by acetyl-CoA acyltransferase 2: ACAA2; acetyl-CoA acyltransferase: HADHB; acetyl-CoA acyltransferase 1: ACAA1.
9) Lauroyl-CoA => 2-trans-Dodecenoyl-CoA. Lauroyl-CoA + FAD <=> 2-trans-Dodecenoyl-CoA + FADH2 (R03857, EC 1.3.3.6, 1.3.8.7, 1.3.8.8). Catalysed by acyl-CoA oxidase: ACOX1, ACOX3; acyl-CoA dehydrogenase: ACADM; long-chain-acyl-CoA dehydrogenase: ACADL.
10) 2-trans-Dodecenoyl-CoA <=> (S)-3-Hydroxydodecanoyl-CoA. (S)-3-Hydroxydodecanoyl-CoA <=> 2-trans-Dodecenoyl-CoA + H2O (R04170, EC 4.2.1.17). Catalysed by enoyl-CoA hydratase: ECHS1; enoyl-CoA hydratase / 3-hydroxyacyl-CoA dehydrogenase / 3,2-trans-enoyl-CoA isomerase: EHHADH; enoyl-CoA hydratase / long-chain 3-hydroxyacyl-CoA dehydrogenase: HADHA.
11) (S)-3-Hydroxydodecanoyl-CoA <=> 3-Oxododecanoyl-CoA. (S)-3-Hydroxydodecanoyl-CoA + NAD+ <=> 3-Oxododecanoyl-CoA + NADH + H+ (R04741, EC 1.1.1.211, 1.1.1.35). Catalysed by 3-hydroxyacyl-CoA dehydrogenase: HADH; enoyl-CoA hydratase / 3-hydroxyacyl-CoA dehydrogenase / 3,2-trans-enoyl-CoA isomerase: EHHADH; enoyl-CoA hydratase / long-chain 3-hydroxyacyl-CoA dehydrogenase: HADHA.
12) 3-Oxododecanoyl-CoA <=> Decanoyl-CoA + Acetyl-CoA. Decanoyl-CoA + Acetyl-CoA <=> CoA + 3-Oxododecanoyl-CoA (R04742, EC 2.3.1.16). Catalysed by acetyl-CoA acyltransferase 2: ACAA2; acetyl-CoA acyltransferase: HADHB; acetyl-CoA acyltransferase 1: ACAA1.
13) Decanoyl-CoA => trans-Dec-2-enoyl-CoA. Decanoyl-CoA + FAD <=> trans-Dec-2-enoyl-CoA + FADH2 (R04754, EC 1.3.3.6, 1.3.8.7, 1.3.8.8). Catalysed by acyl-CoA oxidase: ACOX1, ACOX3; acyl-CoA dehydrogenase: ACADM; long-chain-acyl-CoA dehydrogenase: ACADL.
14) trans-Dec-2-enoyl-CoA <=> (S)-Hydroxydecanoyl-CoA. (S)-Hydroxydecanoyl-CoA <=> trans-Dec-2-enoyl-CoA + H2O (R04744, EC 4.2.1.17). Catalysed by enoyl-CoA hydratase: ECHS1; enoyl-CoA hydratase / 3-hydroxyacyl-CoA dehydrogenase / 3,2-trans-enoyl-CoA isomerase: EHHADH; enoyl-CoA hydratase / long-chain 3-hydroxyacyl-CoA dehydrogenase: HADHA.
15) (S)-Hydroxydecanoyl-CoA <=> 3-Oxodecanoyl-CoA. (S)-Hydroxydecanoyl-CoA + NAD+ <=> 3-Oxodecanoyl-CoA + NADH + H+ (R04743, EC 1.1.1.211, 1.1.1.35). Catalysed by 3-hydroxyacyl-CoA dehydrogenase: HADH; enoyl-CoA hydratase / 3-hydroxyacyl-CoA dehydrogenase / 3,2-trans-enoyl-CoA isomerase: EHHADH; enoyl-CoA hydratase / long-chain 3-hydroxyacyl-CoA dehydrogenase: HADHA.
16) 3-Oxodecanoyl-CoA <=> Octanoyl-CoA + Acetyl-CoA. Octanoyl-CoA + Acetyl-CoA <=> CoA + 3-Oxodecanoyl-CoA (R03778, EC 2.3.1.16). Catalysed by acetyl-CoA acyltransferase 2: ACAA2; acetyl-CoA acyltransferase: HADHB; acetyl-CoA acyltransferase 1: ACAA1.
17) Octanoyl-CoA => trans-Oct-2-enoyl-CoA. Octanoyl-CoA + FAD <=> trans-Oct-2-enoyl-CoA + FADH2 (R03777, EC 1.3.3.6, 1.3.8.7, 1.3.8.8). Catalysed by acyl-CoA oxidase: ACOX1, ACOX3; acyl-CoA dehydrogenase: ACADM; long-chain-acyl-CoA dehydrogenase: ACADL.
18) trans-Oct-2-enoyl-CoA <=> (S)-3-Hydroxyoctanoyl-CoA. (S)-3-Hydroxyoctanoyl-CoA <=> trans-Oct-2-enoyl-CoA + H2O (R04746, EC 4.2.1.17). Catalysed by enoyl-CoA hydratase: ECHS1; enoyl-CoA hydratase / 3-hydroxyacyl-CoA dehydrogenase / 3,2-trans-enoyl-CoA isomerase: EHHADH; enoyl-CoA hydratase / long-chain 3-hydroxyacyl-CoA dehydrogenase: HADHA.
19) (S)-3-Hydroxyoctanoyl-CoA <=> 3-Oxooctanoyl-CoA. (S)-3-Hydroxyoctanoyl-CoA + NAD+ <=> 3-Oxooctanoyl-CoA + NADH + H+ (R04745, EC 1.1.1.211, 1.1.1.35). Catalysed by 3-hydroxyacyl-CoA dehydrogenase: HADH; enoyl-CoA hydratase / 3-hydroxyacyl-CoA dehydrogenase / 3,2-trans-enoyl-CoA isomerase: EHHADH; enoyl-CoA hydratase / long-chain 3-hydroxyacyl-CoA dehydrogenase: HADHA.
20) 3-Oxooctanoyl-CoA <=> Hexanoyl-CoA + Acetyl-CoA. Hexanoyl-CoA + Acetyl-CoA <=> CoA + 3-Oxooctanoyl-CoA (R04747, EC 2.3.1.16). Catalysed by acetyl-CoA acyltransferase 2: ACAA2; acetyl-CoA acyltransferase: HADHB; acetyl-CoA acyltransferase 1: ACAA1.
21) Hexanoyl-CoA => trans-Hex-2-enoyl-CoA. Hexanoyl-CoA + FAD <=> trans-Hex-2-enoyl-CoA + FADH2 (R04751, EC 1.3.3.6, 1.3.8.1, 1.3.8.5, 1.3.8.7, 1.3.8.8). Catalysed by acyl-CoA oxidase: ACOX1, ACOX3; butyryl-CoA dehydrogenase: ACADS (126000621); acyl-CoA dehydrogenase: ACADM; long-chain-acyl-CoA dehydrogenase: ACADL; short-chain 2-methylacyl-CoA dehydrogenase: ACADSB (125994923).
22) trans-Hex-2-enoyl-CoA <=> (S)-Hydroxyhexanoyl-CoA. (S)-Hydroxyhexanoyl-CoA <=> trans-Hex-2-enoyl-CoA + H2O (R04749, EC 4.2.1.17). Catalysed by enoyl-CoA hydratase: ECHS1; enoyl-CoA hydratase / 3-hydroxyacyl-CoA dehydrogenase / 3,2-trans-enoyl-CoA isomerase: EHHADH; enoyl-CoA hydratase / long-chain 3-hydroxyacyl-CoA dehydrogenase: HADHA.
23) (S)-Hydroxyhexanoyl-CoA <=> 3-Oxohexanoyl-CoA. (S)-Hydroxyhexanoyl-CoA + NAD+ <=> 3-Oxohexanoyl-CoA + NADH + H+ (R04748, EC 1.1.1.211, 1.1.1.35). Catalysed by 3-hydroxyacyl-CoA dehydrogenase: HADH; enoyl-CoA hydratase / 3-hydroxyacyl-CoA dehydrogenase / 3,2-trans-enoyl-CoA isomerase: EHHADH; enoyl-CoA hydratase / long-chain 3-hydroxyacyl-CoA dehydrogenase: HADHA.
24) 3-Oxohexanoyl-CoA <=> Butanoyl-CoA + Acetyl-CoA. Acetyl-CoA + Butanoyl-CoA <=> CoA + 3-Oxohexanoyl-CoA (R01177, EC 2.3.1.16, 2.3.1.9). Catalysed by acetyl-CoA C-acetyltransferase: ACAT2 (125996441), ACAT1 (126016460); acetyl-CoA acyltransferase 2: ACAA2; acetyl-CoA acyltransferase: HADHB; acetyl-CoA acyltransferase 1: ACAA1.
25) Butanoyl-CoA => Crotonoyl-CoA. Butanoyl-CoA + FAD <=> FADH2 + Crotonoyl-CoA (R01175, EC 1.3.3.6, 1.3.8.1, 1.3.8.7). Catalysed by acyl-CoA oxidase: ACOX1, ACOX3; butyryl-CoA dehydrogenase: ACADS; acyl-CoA dehydrogenase: ACADM; short-chain 2-methylacyl-CoA dehydrogenase: ACADSB.
26) Crotonoyl-CoA <=> (S)-3-Hydroxybutanoyl-CoA. (S)-3-Hydroxybutanoyl-CoA <=> Crotonoyl-CoA + H2O (R03026, EC 4.2.1.17). Catalysed by enoyl-CoA hydratase: ECHS1; enoyl-CoA hydratase / 3-hydroxyacyl-CoA dehydrogenase / 3,2-trans-enoyl-CoA isomerase: EHHADH; enoyl-CoA hydratase / long-chain 3-hydroxyacyl-CoA dehydrogenase: HADHA.
27) (S)-3-Hydroxybutanoyl-CoA <=> Acetoacetyl-CoA. (S)-3-Hydroxybutanoyl-CoA + NAD+ <=> Acetoacetyl-CoA + NADH + H+ (R01975, EC 1.1.1.35). Catalysed by 3-hydroxyacyl-CoA dehydrogenase: HADH; enoyl-CoA hydratase / 3-hydroxyacyl-CoA dehydrogenase / 3,2-trans-enoyl-CoA isomerase: EHHADH.
28) Acetoacetyl-CoA <=> Acetyl-CoA. 2 Acetyl-CoA <=> CoA + Acetoacetyl-CoA (R00238, EC 2.3.1.16, 2.3.1.9). Catalysed by acetyl-CoA C-acetyltransferase: ACAT2, ACAT1; acetyl-CoA acyltransferase 2: ACAA2; acetyl-CoA acyltransferase: HADHB; acetyl-CoA acyltransferase 1: ACAA1.

## Further reactions
  Hexadecanoic acid <=> Palmitoyl-CoA. ATP + Hexadecanoic acid + CoA <=> AMP + Palmitoyl-CoA + Diphosphate (R01280, EC 6.2.1.3). Catalysed by long-chain-fatty-acid---CoA ligase: ACSL5 (125994901), 125997255, ACSL4 (125999504), ACSL3 (126000969), ACSL1 (126006820), ACSL6 (126027726); long-chain-fatty-acid---CoA ligase: ACSBG1 (126022756).
  L-Palmitoylcarnitine => Palmitoyl-CoA. Palmitoyl-CoA + L-Carnitine <=> CoA + L-Palmitoylcarnitine (R01923, EC 2.3.1.21). Catalysed by carnitine O-palmitoyltransferase 1, liver isoform: CPT1A (126019050); carnitine O-palmitoyltransferase 2: CPT2 (126011060); carnitine O-palmitoyltransferase 1, muscle isoform: CPT1B (126006359); carnitine O-palmitoyltransferase 1, brain isoform: CPT1C (126027189).
  Glutaryl-CoA => Crotonoyl-CoA. Glutaryl-CoA + FAD <=> FADH2 + Crotonoyl-CoA + CO2 (R02487, EC 1.3.8.6). Catalysed by glutaryl-CoA dehydrogenase: GCDH (126030250).
  cis,cis-3,6-Dodecadienoyl-CoA <=> trans,cis-Lauro-2,6-dienoyl-CoA (R04756, EC 5.3.3.8). Catalysed by enoyl-CoA hydratase / 3-hydroxyacyl-CoA dehydrogenase / 3,2-trans-enoyl-CoA isomerase: EHHADH; Delta3-Delta2-enoyl-CoA isomerase: ECI1 (126001329); Delta3-Delta2-enoyl-CoA isomerase: ECI2 (125995955).
  Primary alcohol <=> Aldehyde. Primary alcohol + NAD+ <=> Aldehyde + NADH + H+ (R00623, EC 1.1.1.1). Catalysed by S-(hydroxymethyl)glutathione dehydrogenase / alcohol dehydrogenase: ADH5 (126025488), 126032540; alcohol dehydrogenase 1/7: ADH1C (126025489), 126025491; alcohol dehydrogenase 4: 126025507, 126025979.
  Aldehyde <=> Fatty acid. Aldehyde + NAD+ + H2O <=> Fatty acid + NADH + H+ (R00631, EC 1.2.1.3). Catalysed by aldehyde dehydrogenase (NAD+): ALDH3A2 (126013692), ALDH1B1 (126023505), ALDH16A1 (126027186), ALDH2 (126031066); aldehyde dehydrogenase family 9 member A1: ALDH9A1 (126013406); aldehyde dehydrogenase family 7 member A1: ALDH7A1 (126006426).
  Fatty acid => omega-Hydroxy fatty acid. Fatty acid + Oxygen + [Reduced NADPH---hemoprotein reductase] <=> omega-Hydroxy fatty acid + [Oxidized NADPH---hemoprotein reductase] + H2O (R01348, EC 1.14.14.80). Catalysed by long-chain fatty acid omega-monooxygenase: 126027564; long-chain fatty acid omega-monooxygenase: 126011409, 126011411, 126011413, 126011415, 126011416, 126011427.

## Compounds on the reference map, across all species
CoA; Acetyl-CoA; Aldehyde; Butanoyl-CoA; Palmitoyl-CoA; Fatty acid; Primary alcohol; Acyl-carrier protein; Hexadecanoic acid; Acetoacetyl-CoA; Reduced rubredoxin; Oxidized rubredoxin; Glutarate; Hexadecanal; Glutaryl-CoA; Long-chain fatty acid; 1-Hexadecanol; Crotonoyl-CoA; (S)-3-Hydroxybutanoyl-CoA; Alkane; Lauroyl-CoA; Octanoyl-CoA; Tetradecanoyl-CoA; L-Palmitoylcarnitine; 2-trans-Dodecenoyl-CoA; omega-Hydroxy fatty acid; (R)-3-Hydroxybutanoyl-CoA; alpha-Hydroxy fatty acid; (S)-3-Hydroxyhexadecanoyl-CoA; 3-Oxopalmitoyl-CoA; (S)-3-Hydroxytetradecanoyl-CoA; 3-Oxotetradecanoyl-CoA; (S)-3-Hydroxydodecanoyl-CoA; 3-Oxododecanoyl-CoA; (S)-Hydroxydecanoyl-CoA; 3-Oxodecanoyl-CoA; (S)-3-Hydroxyoctanoyl-CoA; 3-Oxooctanoyl-CoA; (S)-Hydroxyhexanoyl-CoA; 3-Oxohexanoyl-CoA; Hexanoyl-CoA; trans-Hex-2-enoyl-CoA; trans-Hexadec-2-enoyl-CoA; trans-Tetradec-2-enoyl-CoA; Decanoyl-CoA; trans-Dec-2-enoyl-CoA; trans-Oct-2-enoyl-CoA; trans,cis-Lauro-2,6-dienoyl-CoA; cis,cis-3,6-Dodecadienoyl-CoA; Long-chain acyl-[acyl-carrier protein]

## Modules complete in this genome
  beta-Oxidation, acyl-CoA synthesis (M00086)
  beta-Oxidation (M00087)

## Related pathways
  Citrate cycle (TCA cycle); Fatty acid biosynthesis; Fatty acid elongation; Glycerolipid metabolism; Glyoxylate and dicarboxylate metabolism; Butanoate metabolism
